Clusters of the STRING functional association network
Organism: Proteus mirabilis

Mixed, incl. RidA family, and Xylose isomerase-like, TIM barrel domain: AND13014.1, AND14570.1, ridA, AND14572.1, AND14573.1
Mixed, incl. Serine aminopeptidase, S33, and Sigma-54 interaction domain, ATP-binding site 1: AND15091.1, AND12179.1, AND12180.1, fhlA, AND14462.1
Adhesion domain superfamily, and Pili assembly chaperone PapD, C-terminal domain: pezA, AND11665.1, fimF_2, AND11667.1, atfB, atfA, AND11774.1, AND11775.1, AND11776.1, AND11777.1, fimC_4, AND11779.1, AND11780.1, AND11781.1, AND11782.1, fimF_3, focC_6, AND12023.1, pmfF, AND12388.1, pmfD, AND12390.1, AND12391.1, AND12861.1, fimA, AND12863.1, focC_5, AND12865.1, AND12866.1, AND12867.1, ydgA, AND13138.1, AND13139.1, AND13140.1, AND13141.1, AND13142.1, AND13146.1, AND13147.1, AND13782.1, fimC_3, htrE_1, AND13785.1, AND14035.1, fimH_1, fimG_1, fimF_2-2, fimD_5, AND14559.1, fim, sfaA, AND14642.1, AND14643.1, AND14892.1
Mixed, incl. Fimbrial-type adhesion domain, and PapC C-terminal domain: pezA, AND11665.1, fimF_2, AND11667.1, atfB, atfA, fimF_3, focC_6, AND12023.1, pmfF, AND12388.1, pmfD, AND12390.1, AND12391.1, AND12861.1, fimA, AND12863.1, focC_5, AND12865.1, AND12866.1, AND12867.1, ydgA, AND13138.1, AND13139.1, AND13140.1, AND13141.1, AND13142.1, AND13146.1, AND13147.1, AND13782.1, fimC_3, htrE_1, AND13785.1, AND14035.1, fimH_1, fimG_1, fimF_2-2, fimD_5, AND14559.1, fim, sfaA, AND14642.1, AND14643.1, AND14892.1
Fimbrial usher porin activity, and Pili assembly chaperone PapD, C-terminal domain: pezA, AND11665.1, fimF_2, AND11667.1, atfB, atfA, fimF_3, focC_6, AND12023.1, pmfF, AND12388.1, pmfD, AND12390.1, AND12391.1, ydgA, AND13138.1, AND13139.1, AND13140.1, AND13141.1, AND13142.1, AND13146.1, AND13147.1, AND13782.1, fimC_3, htrE_1, AND13785.1, AND14035.1, fimH_1, fimG_1, fimF_2-2, fimD_5, AND14559.1, fim, sfaA, AND14642.1, AND14643.1, AND14892.1
Fimbrial usher porin activity, and Pili assembly chaperone PapD, C-terminal domain: fimF_3, focC_6, AND12023.1, pmfF, AND12388.1, pmfD, AND12390.1, AND12391.1, ydgA, AND13138.1, AND13139.1, AND13140.1, AND13141.1, AND13142.1, AND13146.1, AND13147.1, AND13782.1, fimC_3, htrE_1, AND13785.1, AND14035.1, fimH_1, fimG_1, fimF_2-2, fimD_5, AND14559.1, fim, sfaA, AND14642.1, AND14643.1, AND14892.1
Fimbrial usher porin activity, and Pili assembly chaperone PapD, C-terminal domain: fimF_3, focC_6, AND12023.1, pmfF, AND12388.1, pmfD, AND12390.1, AND12391.1, ydgA, AND13146.1, AND13147.1, AND13782.1, fimC_3, htrE_1, AND13785.1, AND14035.1, fimH_1, fimG_1, fimF_2-2, fimD_5, AND14559.1, fim, sfaA, AND14642.1, AND14643.1, AND14892.1
Mixed, incl. PapC C-terminal domain, and Pili assembly chaperone PapD, C-terminal domain: fimF_3, focC_6, AND12023.1, ydgA, AND13146.1, AND13147.1, AND13782.1, fimC_3, htrE_1, AND13785.1, AND14035.1, fimH_1, fimG_1, fimF_2-2, fimD_5, AND14559.1, fim, sfaA, AND14642.1, AND14643.1, AND14892.1
PapC C-terminal domain, and Pili assembly chaperone PapD, C-terminal domain: fimF_3, focC_6, AND12023.1, ydgA, AND13146.1, AND13147.1, AND14035.1, sfaA, AND14642.1, AND14643.1, AND14892.1
PapC C-terminal domain, and Pili assembly chaperone PapD, C-terminal domain: AND14035.1, sfaA, AND14642.1, AND14643.1, AND14892.1
Mixed, incl. Flavodoxin-like, and rRNA (guanine-N7)-methylation: mnmC, trmE, gidB, gidA, mioC
Mixed, incl. FimH, mannose binding, and Pili assembly chaperone, conserved site: fimH_1, fimG_1, fimF_2-2, fimD_5, AND14559.1
Mixed, incl. Mannose binding, and Fimbrium biogenesis: pmfF, AND12388.1, pmfD, AND12390.1, AND12391.1
Mixed, incl. Fimbrium biogenesis, and Cell-substrate adhesion: AND13138.1, AND13139.1, AND13140.1, AND13141.1, AND13142.1
Pili assembly chaperone, conserved site, and Fimbrial usher porin activity: pezA, AND11665.1, fimF_2, AND11667.1, atfB
Mixed, incl. Mannose binding, and PapC N-terminal domain: AND12863.1, focC_5, AND12865.1, AND12866.1, AND12867.1
Pili assembly chaperone, bacterial, and PapC N-terminal domain: AND11775.1, AND11776.1, AND11777.1, fimC_4, AND11779.1, AND11780.1
Mixed, incl. RlpA-like domain superfamily, and Negative regulation of translation: rsfS, rlmH, AND15138.1, AND15139.1, crcB
Mixed, incl. P pili tip fibrillum PapF protein, and Fimbrium biogenesis: papC_7, papD_3, AND12016.1, AND12017.1, prsF_2
Fimbrial usher porin activity, and Pili assembly chaperone, conserved site: mrpG, mrpF, mrpD_1, AND14093.1, mrpB
Fimbrial protein, and Pili assembly chaperone, conserved site: mrpA_2, AND14100.1, prsF_1, mrpD_2, AND14102.1
Pili assembly chaperone, conserved site, and Adhesion domain superfamily: AND13232.1, AND13233.1, AND13234.1, AND13235.1, AND13236.1, pefC
Cell-substrate adhesion, and Cro/C1-type helix-turn-helix domain: fimG_2, fimG_2-2, AND15085.1, fimA_3, AND12027.1
Mixed, incl. PapC, N-terminal domain superfamily, and Pili assembly chaperone, N-terminal: AND14889.1, AND14890.1, AND14891.1, AND14893.1, AND14894.1
Pilus, and Immunoglobulin-like fold: AND11403.1, matB, AND11405.1, AND11406.1, AND11407.1, AND11408.1, AND12455.1, AND12709.1, AND13430.1, AND13431.1
Immunoglobulin-like fold, and Pilus assembly: matB, AND11405.1, AND11406.1, AND11407.1, AND11408.1
Mixed, incl. Pectin lyase fold, and CDI immunity protein: AND11489.1, AND11515.1, AND11516.1, AND11517.1, AND11552.1, AND11558.1, AND11596.1, AND12680.1, AND13617.1, AND13724.1, AND13725.1, AND13726.1, AND13727.1, AND13728.1, AND13729.1, AND13730.1
Pectin lyase fold: AND11489.1, AND11552.1, AND11558.1, AND12680.1, AND13617.1
Mixed, incl. CDI immunity protein, and Two partner secretion pathway transporter: AND13724.1, AND13725.1, AND13726.1, AND13727.1, AND13728.1, AND13729.1, AND13730.1
Mixed, incl. Methyltransferase domain, and Peptide chain release factor class I: AND13215.1, AND13216.1, AND13217.1, sirB1, prmC, prfA
Mostly uncharacterized, incl. Dioxygenase, and Copper transport protein C/D: yqjC, osmY_2, AND11891.1, folA, yhhW_3, ycaC, ybaK, AND12056.1, AND12057.1, ygdR, rcsA, bssS, psiE, rlmA, mntP, slyA, slyB, AND12954.1, tyrR, osmY_3, AND13288.1, copD, copC, ybjG, yohJ, AND15131.1, sanA, AND13681.1, AND13683.1, AND13687.1, yvdD, rhtA, dps, AND13778.1, chiP, AND13940.1, elaB, yqjE, AND14349.1, yqjF, deoR_1, AND14536.1, bfr, bfd, yhhW_2, AND14971.1
Mixed, incl. Dioxygenase, and BON domain: yqjC, osmY_2, AND11891.1, folA, yhhW_3, ycaC, ygdR, psiE, rlmA, slyA, slyB, AND12954.1, tyrR, osmY_3, AND13687.1, yvdD, rhtA, dps, AND13940.1, elaB, yqjE, AND14349.1, yqjF, AND14536.1, bfr, bfd, yhhW_2, AND14971.1
Mixed, incl. Dioxygenase, and BON domain: yqjC, osmY_2, AND11891.1, yhhW_3, ycaC, ygdR, slyA, slyB, osmY_3, AND13687.1, yvdD, rhtA, dps, AND13940.1, elaB, yqjE, AND14349.1, yqjF, AND14536.1, bfr, bfd, yhhW_2, AND14971.1
Mixed, incl. BON domain, and DoxX: yqjC, osmY_2, ygdR, slyA, slyB, osmY_3, AND13940.1, elaB, yqjE, AND14349.1, yqjF, bfr, bfd
Mixed, incl. DoxX, and Ribosome binding: yqjC, elaB, yqjE, AND14349.1, yqjF
Mixed, incl. BON domain, and Cell pole: osmY_2, ygdR, osmY_3, AND13940.1, bfr, bfd
Dioxygenase: AND11891.1, yhhW_3, ycaC, AND14536.1, yhhW_2
Mixed, incl. Dihydrofolate reductase, and Cellular response to phosphate starvation: folA, psiE, rlmA, AND12954.1, tyrR
Mixed, incl. Copper transport protein C/D, and Programmed cell death: ybaK, AND12056.1, AND12057.1, rcsA, bssS, mntP, AND13288.1, copD, copC, ybjG, yohJ, AND15131.1, sanA, AND13681.1, AND13683.1, AND13778.1, chiP, deoR_1
Mixed, incl. Copper transport protein C/D, and Undecaprenyl-diphosphatase activity: rcsA, bssS, mntP, AND13288.1, copD, copC, ybjG, AND13681.1, AND13683.1, deoR_1
